Organism: Ethanoligenens harbinense YUAN-3. Proteins placed by automatic annotation (unreviewed entries).

Sub-pathway: D-glyceraldehyde 3-phosphate and beta-D-fructose 6-phosphate from D-ribose 5-phosphate and D-xylulose 5-phosphate (non-oxidative stage)
Step 2 of 3: transaldolase (EC 2.2.1.2). Genes: tal (Ethha_0655, E6U9V9)
  D-sedoheptulose 7-phosphate + D-glyceraldehyde 3-phosphate = D-erythrose 4-phosphate + beta-D-fructose 6-phosphate [RHEA:17053]

Pathway: pentose phosphate pathway (carbohydrate degradation) in Ethanoligenens harbinense YUAN-3.
